One subsystem of Path2Models BMID000000141766, a genome-scale metabolic model of Thermoanaerobacter brockii subsp. finnii (strain ATCC 43586 / DSM 3389 / AKO-1): 16 reactions and 9 genes.
The model assigns no subsystems; reactions are grouped by the KEGG pathway of their KEGG reaction, so a group may be only a fragment of its pathway. Arrows are two-way because the pipeline did not curate directions.

1. 5,10-Methylenetetrahydrofolate:glycine hydroxymethyltransferase, EC 2.1.2.1
   (6R)-5,10-methylenetetrahydrofolate + H2O + glycine ⇌ L-serine + (6S)-5,6,7,8-tetrahydrofolate  (intracellular)
   Genes: Thebr_0539 or Thebr_2036

2. 10-Formyltetrahydrofolate:5'-phosphoribosylglycinamide formyltransferase, EC 2.1.2.2
   H(+) + N(2)-formyl-N(1)-(5-phospho-D-ribosyl)glycinamide(2-) + (6S)-5,6,7,8-tetrahydrofolate ⇌ 10-formyltetrahydrofolate(2-) + N(1)-(5-phospho-D-ribosyl)glycinamide(1-)  (intracellular)
   Genes: Thebr_1750 or Thebr_0312 or Thebr_1749

3. 10-Formyltetrahydrofolate:5'-phosphoribosyl-5-amino-4-imidazolecarboxamide formyltransferase, EC 2.1.2.3
   10-formyltetrahydrofolate(2-) + 5-amino-1-(5-phospho-D-ribosyl)imidazole-4-carboxamide(2-) ⇌ 5-formamido-1-(5-phospho-D-ribosyl)imidazole-4-carboxamide(2-) + (6S)-5,6,7,8-tetrahydrofolate  (intracellular)
   Genes: Thebr_1749 or Thebr_0312 or Thebr_1750

4. S-aminomethyldihydrolipoylprotein:(6S)-tetrahydrofolate aminomethyltransferase (ammonia-forming), EC 2.1.2.10
   NH4(+) + dihydrolipoylprotein + (6R)-5,10-methylenetetrahydrofolate ⇌ (6S)-5,6,7,8-tetrahydrofolate + S(8)-aminomethyldihydrolipoylprotein  (intracellular)
   Genes: Thebr_2036 or Thebr_0539

5. 5-Methyltetrahydrofolate:L-homocysteine S-methyltransferase, EC 2.1.1.13, 2.1.1.14
   L-methionine zwitterion + (6S)-5,6,7,8-tetrahydrofolate ⇌ homocysteine zwitterion + 5-methyltetrahydrofolate(2-)  (intracellular)
   Genes: Thebr_0717

6. 5-Formiminotetrahydrofolate:L-glutamate N-formiminotransferase, EC 2.1.2.5, 4.3.1.4
   L-glutamate + 5-formimidoyltetrahydrofolate(2-) ⇌ N-formimidoyl-L-glutamate(1-) + (6S)-5,6,7,8-tetrahydrofolate  (intracellular)
   Genes: Thebr_1884

7. R04326, EC 2.1.2.2
   H2O + N(1)-(5-phospho-D-ribosyl)glycinamide(1-) + (6R)-5,10-methenyltetrahydrofolate ⇌ 2 H(+) + N(2)-formyl-N(1)-(5-phospho-D-ribosyl)glycinamide(2-) + (6S)-5,6,7,8-tetrahydrofolate  (intracellular)
   Genes: Thebr_1750

8. 5-Formyltetrahydrofolate:L-glutamate N-formiminotransferase, EC 2.1.2.5
   H(+) + N-formyl-L-glutamate(2-) + (6S)-5,6,7,8-tetrahydrofolate ⇌ L-glutamate + 5-Formyltetrahydrofolate  (intracellular)
   Genes: Thebr_1884

9. S-Aminomethyldihydrolipoylprotein:(6S)-tetrahydrofolate aminomethyltransferase (ammonia-forming), EC 2.1.2.10
   H2O + (6R)-5,10-methenyltetrahydrofolate ⇌ H(+) + 5-Formyltetrahydrofolate  (intracellular)
   Genes: Thebr_2036

10. 10-Formyltetrahydrofolate:L-methionyl-tRNA N-formyltransferase, EC 2.1.2.9
   (6S)-5,6,7,8-tetrahydrofolate + N-formylmethionyl-tRNA(fMet) ⇌ 10-formyltetrahydrofolate(2-) + Met-tRNA(Met)  (intracellular)
   Genes: Thebr_1348

11. 5,10-Methenyltetrahydrofolate 5-hydrolase (decyclizing), EC 3.5.4.9, 6.3.4.3
   H2O + (6R)-5,10-methenyltetrahydrofolate ⇌ H(+) + 10-formyltetrahydrofolate(2-)  (intracellular)
   Genes: Thebr_1125

12. Formate:tetrahydrofolate ligase (ADP-forming), EC 3.5.4.9, 6.3.4.3
   ATP + formate + (6S)-5,6,7,8-tetrahydrofolate ⇌ 10-formyltetrahydrofolate(2-) + ADP + phosphate  (intracellular)
   Genes: Thebr_0312 or Thebr_1749 or Thebr_1750

13. 5-Formiminotetrahydrofolate:glycine N-formiminotransferase, EC 2.1.2.4
   glycine + 5-formimidoyltetrahydrofolate(2-) ⇌ N-formimidoylglycine zwitterion + (6S)-5,6,7,8-tetrahydrofolate  (intracellular)
   Genes: Thebr_1884

14. 5,10-Methylenetetrahydrofolate:D-alanine 2-hydroxymethyltransferase, EC 2.1.2.7
   D-alanine zwitterion + (6R)-5,10-methylenetetrahydrofolate + H2O ⇌ 2-methylserine zwitterion + (6S)-5,6,7,8-tetrahydrofolate  (intracellular)
   Genes: Thebr_0539 or Thebr_2036

15. 5,10-methylenetetrahydrofolate:NADP+ oxidoreductase, EC 1.5.1.5
   (6R)-5,10-methylenetetrahydrofolate + NADP(+) ⇌ (6R)-5,10-methenyltetrahydrofolate + NADPH  (intracellular)
   Genes: Thebr_1125

16. 5,10-methylenetetrahydrofolate:NAD+ oxidoreductase, EC 1.5.1.15, 1.5.1.5
   (6R)-5,10-methylenetetrahydrofolate + NAD(+) ⇌ NADH(2-) + (6R)-5,10-methenyltetrahydrofolate  (intracellular)
   Genes: Thebr_1125

Genes: Thebr_1750, Thebr_0312, Thebr_1749, Thebr_0539, Thebr_2036, Thebr_0717, Thebr_1884, Thebr_1125, Thebr_1348

Subsystem: One carbon pool by folate